# presequence pathway of mitochondrial protein import

Organism: Canis lupus familiaris
Source: Rat Genome Database Pathway Ontology annotations
Evidence codes: ISO sequence orthology

A classical pathway of mitochondrial protein import that delivers matrix resident and some of the inner membrane proteins. The precursor proteins are synthesized with an amino terminal peptide extension - the presequence. Translocase complexes, chaperones and processing enzymes cooperate in the process.

Genes annotated directly (24):
- DNAJC19 (DnaJ heat shock protein family (Hsp40) member C19): ISO PMID:25542066
- GRPEL1 (GrpE like 1, mitochondrial): ISO PMID:25542066
- GRPEL2 (GrpE like 2, mitochondrial): ISO PMID:25542066
- HSPA9 (heat shock protein family A (Hsp70) member 9): ISO PMID:25542066
- IMMP1L (inner mitochondrial membrane peptidase subunit 1): ISO PMID:22172993
- IMMP2L (inner mitochondrial membrane peptidase subunit 2): ISO PMID:22172993
- MIPEP (mitochondrial intermediate peptidase): ISO PMID:22172993
- PAM16 (presequence translocase associated motor 16): ISO PMID:25542066
- PMPCA (peptidase, mitochondrial processing subunit alpha): ISO PMID:22172993
- PMPCB (peptidase, mitochondrial processing subunit beta): ISO PMID:22172993
- ROMO1 (reactive oxygen species modulator 1): ISO PMID:25542066
- TIMM17A (translocase of inner mitochondrial membrane 17A): ISO PMID:25542066
- TIMM21 (translocase of inner mitochondrial membrane 21): ISO PMID:25542066
- TIMM23 (translocase of inner mitochondrial membrane 23): ISO PMID:25542066
- TIMM44 (translocase of inner mitochondrial membrane 44): ISO PMID:25542066
- TIMM50 (translocase of inner mitochondrial membrane 50): ISO PMID:25542066
- TOMM20 (translocase of outer mitochondrial membrane 20): ISO PMID:25542066
- TOMM22 (translocase of outer mitochondrial membrane 22): ISO PMID:25542066
- TOMM40 (translocase of outer mitochondrial membrane 40): ISO PMID:25542066
- TOMM5 (translocase of outer mitochondrial membrane 5): ISO PMID:25542066
- TOMM6 (translocase of outer mitochondrial membrane 6): ISO PMID:25542066
- TOMM7 (translocase of outer mitochondrial membrane 7): ISO PMID:25542066
- TOMM70 (translocase of outer mitochondrial membrane 70): ISO PMID:25542066
- XPNPEP3 (X-prolyl aminopeptidase 3): ISO PMID:22172993

Identifier: PW:0002137
Parent terms: is a mitochondrial protein import pathway
